One subsystem of AGORA2 Eggerthella lenta MR1n12, a genome-scale metabolic model of Eggerthella lenta MR1n12, version 2.01: 17 reactions and 20 genes.

1. 1-deoxy-D-xylulose 5-phosphate synthase, EC 4.1.3.37
   Glyceraldehyde 3-phosphate + H+ + Pyruvate → CO2 + 1-deoxy-D-xylulose 5-phosphate  (cytosol)
   Genes: Eggerthella_lenta_MR1n12.CDS.1293 or Eggerthella_lenta_MR1n12.CDS.1293_CDS
   MetaNetX MNXR55306

2. 1-deoxy-D-xylulose reductoisomerase, reversible, EC 1.1.1.267
   1-deoxy-D-xylulose 5-phosphate + H+ + NADPH ⇌ 2-C-methyl-D-erythritol 4-phosphate + NADP+  (cytosol)
   Genes: Eggerthella_lenta_MR1n12.CDS.2286_CDS or Eggerthella_lenta_MR1n12.CDS.2286
   MetaNetX MNXR1818

3. 2-C-methyl-D-erythritol 4-phosphate cytidylyltransferase, EC 2.7.7.60
   2-C-methyl-D-erythritol 4-phosphate + CTP + H+ → 4-(cytidine 5-diphospho)-2-C-methyl-D-erythritol + Diphosphate  (cytosol)
   Genes: Eggerthella_lenta_MR1n12.CDS.1565 or Eggerthella_lenta_MR1n12.CDS.1565_CDS
   MetaNetX MNXR69431

4. 4-(cytidine 5-diphospho)-2-C-methyl-D-erythritol kinase, EC 2.7.1.148
   4-(cytidine 5-diphospho)-2-C-methyl-D-erythritol + ATP → 2-phospho-4-(cytidine 5-diphospho)-2-C-methyl-D-erythritol + ADP + H+  (cytosol)
   Genes: Eggerthella_lenta_MR1n12.CDS.2824_CDS or Eggerthella_lenta_MR1n12.CDS.2824
   MetaNetX MNXR1102

5. 2-C-methyl-D-erythritol 2,4-cyclodiphosphate synthase, EC 4.6.1.12
   2-phospho-4-(cytidine 5-diphospho)-2-C-methyl-D-erythritol → 2-C-methyl-D-erythritol 2,4-cyclodiphosphate + CMP  (cytosol)
   Genes: Eggerthella_lenta_MR1n12.CDS.1567_CDS or Eggerthella_lenta_MR1n12.CDS.1567
   MetaNetX MNXR3474

6. 2C-methyl-D-erythritol 2,4 cyclodiphosphate dehydratase, EC 1.17.7.1
   2-C-methyl-D-erythritol 2,4-cyclodiphosphate + NADH → 1-hydroxy-2-methyl-2-(E)-butenyl 4-diphosphate + H2O + NAD+  (cytosol)
   Genes: Eggerthella_lenta_MR1n12.CDS.2282_CDS or Eggerthella_lenta_MR1n12.CDS.2282
   MetaNetX MNXR55700

7. 1-hydroxy-2-methyl-2-(E)-butenyl 4-diphosphate reductase (dmpp), EC 1.17.1.2
   1-hydroxy-2-methyl-2-(E)-butenyl 4-diphosphate + H+ + NADH → Dimethylallyl diphosphate + H2O + NAD+  (cytosol)
   Genes: Eggerthella_lenta_MR1n12.CDS.900_CDS or Eggerthella_lenta_MR1n12.CDS.900
   MetaNetX MNXR68731

8. 4-hydroxy-3-methylbut-2-enyl diphosphate reductase (NADP), reversible, EC 1.17.1.2
   1-hydroxy-2-methyl-2-(E)-butenyl 4-diphosphate + H+ + NADPH ⇌ Dimethylallyl diphosphate + H2O + NADP+  (cytosol)
   Genes: Eggerthella_lenta_MR1n12.CDS.900_CDS or Eggerthella_lenta_MR1n12.CDS.900
   MetaNetX MNXR71767

9. dimethylallyl-diphosphate:leachianone-G 2-dimethylallyltransferase
   Dimethylallyl diphosphate + Leachianone G ⇌ Diphosphate + Sophoraflavanone G  (cytosol)
   Genes: Eggerthella_lenta_MR1n12.CDS.199_CDS or Eggerthella_lenta_MR1n12.CDS.199

10. dimethylallyl-diphosphate:naringenin 8-dimethylallyltransferase
   Dimethylallyl diphosphate + Naringenin ⇌ Flavaprenin + Diphosphate  (cytosol)
   Genes: Eggerthella_lenta_MR1n12.CDS.222_CDS or Eggerthella_lenta_MR1n12.CDS.222

11. 1-hydroxy-2-methyl-2-(E)-butenyl 4-diphosphate reductase (ipdp), EC 1.17.1.2
   1-hydroxy-2-methyl-2-(E)-butenyl 4-diphosphate + H+ + NADH → H2O + Isopentenyl diphosphate + NAD+  (cytosol)
   Genes: Eggerthella_lenta_MR1n12.CDS.900_CDS or Eggerthella_lenta_MR1n12.CDS.900
   MetaNetX MNXR55660

12. geranylgeranyltranstransferase, EC 2.5.1.81
   2-trans,6-trans,10-trans-geranylgeranyl diphosphate(3-) + Isopentenyl diphosphate → all-trans-Pentaprenyl diphosphate + Diphosphate  (cytosol)
   Genes: Eggerthella_lenta_MR1n12.CDS.1504_CDS or Eggerthella_lenta_MR1n12.CDS.1504
   MetaNetX MNXR71442

13. trans-pentaprenyltranstransferase, EC 2.5.1.90
   Isopentenyl diphosphate + all-trans-Pentaprenyl diphosphate → all-trans-Hexaprenyl diphosphate + Diphosphate  (cytosol)
   Genes: Eggerthella_lenta_MR1n12.CDS.1504 or Eggerthella_lenta_MR1n12.CDS.1504_CDS
   MetaNetX MNXR74519

14. trans-hexaprenyltranstransferase, EC 2.5.1.30
   all-trans-Hexaprenyl diphosphate + Isopentenyl diphosphate → all-trans-Heptaprenyl diphosphate + Diphosphate  (cytosol)
   Genes: (Eggerthella_lenta_MR1n12.CDS.1504 or Eggerthella_lenta_MR1n12.CDS.1504_CDS) and unknown gene
   MetaNetX MNXR69238

15. all-trans-Heptaprenyltransferase, EC 2.5.1.90
   all-trans-Heptaprenyl diphosphate + Isopentenyl diphosphate → all-trans-Octaprenyl diphosphate + Diphosphate  (cytosol)
   MetaNetX MNXR74518

16. prenyl transferase, EC 2.5.1.30
   Farnesyl diphosphate + 4 Isopentenyl diphosphate → all-trans-Heptaprenyl diphosphate + 4 Diphosphate  (cytosol)

17. isopentenyl-diphosphateNAD(P)+ oxidoreductase, EC 1.17.1.2
   1-hydroxy-2-methyl-2-(E)-butenyl 4-diphosphate + H+ + NADPH → H2O + Isopentenyl diphosphate + NADP+  (cytosol)
   Genes: Eggerthella_lenta_MR1n12.CDS.900 or Eggerthella_lenta_MR1n12.CDS.900_CDS
   MetaNetX MNXR57060

Genes: Eggerthella_lenta_MR1n12.CDS.2824_CDS, Eggerthella_lenta_MR1n12.CDS.2824, Eggerthella_lenta_MR1n12.CDS.900_CDS, Eggerthella_lenta_MR1n12.CDS.900, Eggerthella_lenta_MR1n12.CDS.2286_CDS, Eggerthella_lenta_MR1n12.CDS.2286, Eggerthella_lenta_MR1n12.CDS.1293, Eggerthella_lenta_MR1n12.CDS.1293_CDS, Eggerthella_lenta_MR1n12.CDS.1504_CDS, Eggerthella_lenta_MR1n12.CDS.1504, Eggerthella_lenta_MR1n12.CDS.199_CDS, Eggerthella_lenta_MR1n12.CDS.199, Eggerthella_lenta_MR1n12.CDS.2282_CDS, Eggerthella_lenta_MR1n12.CDS.2282, Eggerthella_lenta_MR1n12.CDS.1567_CDS, Eggerthella_lenta_MR1n12.CDS.1567, Eggerthella_lenta_MR1n12.CDS.1565, Eggerthella_lenta_MR1n12.CDS.1565_CDS, Eggerthella_lenta_MR1n12.CDS.222_CDS, Eggerthella_lenta_MR1n12.CDS.222

Subsystem: Terpenoid backbone biosynthesis